16bestgem Desmarestia herbacea MALE: stachyose degradation
Organism: Desmarestia herbacea
6 reactions and 24 genes.

reaction | equation | compartment | EC | gene rule | PMID
UTP:alpha-D-glucose-1-phosphate uridylyltransferase | H+ + UTP + α-D-glucopyranose 1-phosphate <-> UDP-α-D-glucose + diphosphate | cytosol | - | (D_herbacea_M_contig68_13980_1) or (D_herbacea_M_contig15_2840_1) or (D_herbacea_M_contig59_13141_1) or (D_herbacea_M_contig97_16118_1) or (D_herbacea_M_contig114_1221_1) or (D_herbacea_M_contig359_9325_1) or (D_herbacea_M_contig405_10357_1) or (D_herbacea_M_contig68_13980_1 and D_herbacea_M_contig114_1221_1) or (D_herbacea_M_contig6_13236_1) or (D_herbacea_M_contig196_4708_1) or (D_herbacea_M_contig43_10758_1) | -
UDPglucose 4-epimerase | UDP-α-D-glucose <-> UDP-α-D-galactose | cytosol | - | (D_herbacea_M_contig140_2449_1 and D_herbacea_M_contig15_2841_1) or (D_herbacea_M_contig152_3048_1) or (D_herbacea_M_contig15_2841_1) or (D_herbacea_M_contig140_2449_1) | -
UTP-monosaccharide-1-phosphate uridylyltransferase | H+ + α-D-galactose 1-phosphate + UTP <-> UDP-α-D-galactose + diphosphate | cytosol | - | (D_herbacea_M_contig114_1221_1) or (D_herbacea_M_contig68_13980_1) or (D_herbacea_M_contig15_2840_1) or (D_herbacea_M_contig68_13980_1 and D_herbacea_M_contig114_1221_1) or (D_herbacea_M_contig97_16118_1) or (D_herbacea_M_contig359_9325_1) or (D_herbacea_M_contig405_10357_1) or (D_herbacea_M_contig6_13236_1) or (D_herbacea_M_contig196_4708_1) or (D_herbacea_M_contig43_10758_1) | -
R03634 | stachyose + H2O -> raffinose + α-D-galactopyranose | cytosol | - | (D_herbacea_M_contig73_14481_1) or (D_herbacea_M_contig176_4055_1) or (D_herbacea_M_contig176_4055_1 and D_herbacea_M_contig73_14481_1) or (D_herbacea_M_contig2_5065_1) | -
ATP:D-galactose 1-phosphotransferase | α-D-galactopyranose + ATP <-> H+ + α-D-galactose 1-phosphate + ADP | cytosol | - | (D_herbacea_M_contig7_14120_1) or (D_herbacea_M_contig21_5512_1) or (D_herbacea_M_contig136_2250_1) or (D_herbacea_M_contig6_13236_1) or (D_herbacea_M_contig21_5512_1 and D_herbacea_M_contig136_2250_1 and D_herbacea_M_contig21_5513_1) or (D_herbacea_M_contig21_5514_1) or (D_herbacea_M_contig21_5512_1 and D_herbacea_M_contig21_5513_1) or (D_herbacea_M_contig55_12674_1) or (D_herbacea_M_contig7_14122_1) or (D_herbacea_M_contig7_14121_1) | -
raffinose alpha-galactosidase | raffinose + H2O -> α-D-galactopyranose + sucrose | cytosol | - | (D_herbacea_M_contig73_14481_1) or (D_herbacea_M_contig176_4055_1) or (D_herbacea_M_contig176_4055_1 and D_herbacea_M_contig73_14481_1) | -